One subsystem of Aeromonas_bestiarum_S25_bc25_testmultiplegenomes (TheMEMOLab/SalmonMicrobialGenomeAtlas_SMGA), a genome-scale metabolic model of Aeromonas bestiarum: 20 reactions and 40 genes.
The model file names no subsystems; reactions are grouped by the subsystem or pathway that their identifiers have in BiGG, VMH, KEGG or MetaCyc, so a group may be only a fragment of its pathway.

reaction | equation | compartment | EC | gene rule | PMID
Carbon dioxide ammonia ligase ADP forming carbamate phosphorylating | 2 ATP + H2O + CO2 + Ammonium → 3 H+ + 2 ADP + Phosphate + Carbamoyl phosphate | cytosol | 6.3.4.16, 6.3.4.16- | Aeromonas_bestiarum_S25_bc25__testmultiplegenomes.RAST.CDS.981 | -
L Alanine NAD plus oxidoreductase deaminating | H2O + NAD+ + L-Alanine ⇌ H+ + Pyruvate + Ammonium + NADH | cytosol | 1.4.1.1 | Aeromonas_bestiarum_S25_bc25__testmultiplegenomes.RAST.CDS.4692 or Aeromonas_bestiarum_S25_bc25__testmultiplegenomes.RAST.CDS.2259 | -
L Alanine 2 oxoglutarate aminotransferase | 2-Oxoglutarate + L-Alanine ⇌ Pyruvate + L-Glutamate | cytosol | 2.6.1.2 | Aeromonas_bestiarum_S25_bc25__testmultiplegenomes.RAST.CDS.2907 | -
L Glutamate NADP plus oxidoreductase transaminating | NADP+ + 2 L-Glutamate ⇌ H+ + NADPH + 2-Oxoglutarate + L-Glutamine | cytosol | 1.4.1.13 | (Aeromonas_bestiarum_S25_bc25__testmultiplegenomes.RAST.CDS.3052 or Aeromonas_bestiarum_S25_bc25__testmultiplegenomes.RAST.CDS.218 or Aeromonas_bestiarum_S25_bc25__testmultiplegenomes.RAST.CDS.1591 or Aeromonas_bestiarum_S25_bc25__testmultiplegenomes.RAST.CDS.4507 or Aeromonas_bestiarum_S25_bc25__testmultiplegenomes.RAST.CDS.279 or Aeromonas_bestiarum_S25_bc25__testmultiplegenomes.RAST.CDS.300 or Aeromonas_bestiarum_S25_bc25__testmultiplegenomes.RAST.CDS.4728 or Aeromonas_bestiarum_S25_bc25__testmultiplegenomes.RAST.CDS.299 or Aeromonas_bestiarum_S25_bc25__testmultiplegenomes.RAST.CDS.4729) and Aeromonas_bestiarum_S25_bc25__testmultiplegenomes.RAST.CDS.3053 | -
L glutamate NAD plus oxidoreductase deaminating | H2O + NAD+ + L-Glutamate ⇌ H+ + Ammonium + NADH + 2-Oxoglutarate | cytosol | 1.4.1.2, 1.4.1.3, 1.4.1.4 | Aeromonas_bestiarum_S25_bc25__testmultiplegenomes.RAST.CDS.2541 | -
L Glutamate NADP plus oxidoreductase deaminating | H2O + NADP+ + L-Glutamate ⇌ H+ + Ammonium + NADPH + 2-Oxoglutarate | cytosol | 1.4.1.3, 1.4.1.4 | (Aeromonas_bestiarum_S25_bc25__testmultiplegenomes.RAST.CDS.279 or Aeromonas_bestiarum_S25_bc25__testmultiplegenomes.RAST.CDS.300 or Aeromonas_bestiarum_S25_bc25__testmultiplegenomes.RAST.CDS.4728 or Aeromonas_bestiarum_S25_bc25__testmultiplegenomes.RAST.CDS.299 or Aeromonas_bestiarum_S25_bc25__testmultiplegenomes.RAST.CDS.4729 or Aeromonas_bestiarum_S25_bc25__testmultiplegenomes.RAST.CDS.3052 or Aeromonas_bestiarum_S25_bc25__testmultiplegenomes.RAST.CDS.218 or Aeromonas_bestiarum_S25_bc25__testmultiplegenomes.RAST.CDS.1591 or Aeromonas_bestiarum_S25_bc25__testmultiplegenomes.RAST.CDS.4507) or Aeromonas_bestiarum_S25_bc25__testmultiplegenomes.RAST.CDS.3053 or Aeromonas_bestiarum_S25_bc25__testmultiplegenomes.RAST.CDS.1758 | -
L Aspartate 2 oxoglutarate aminotransferase | 2-Oxoglutarate + L-Aspartate ⇌ L-Glutamate + Oxaloacetate | cytosol | 2.6.1.1 | Aeromonas_bestiarum_S25_bc25__testmultiplegenomes.RAST.CDS.4011 or (Aeromonas_bestiarum_S25_bc25__testmultiplegenomes.RAST.CDS.766 or Aeromonas_bestiarum_S25_bc25__testmultiplegenomes.RAST.CDS.767) or (Aeromonas_bestiarum_S25_bc25__testmultiplegenomes.RAST.CDS.3147 or Aeromonas_bestiarum_S25_bc25__testmultiplegenomes.RAST.CDS.4125 or Aeromonas_bestiarum_S25_bc25__testmultiplegenomes.RAST.CDS.4306) | -
L Glutamate ammonia ligase ADP forming | ATP + Ammonium + L-Glutamate → H+ + ADP + Phosphate + L-Glutamine | cytosol | 6.3.1.2 | Aeromonas_bestiarum_S25_bc25__testmultiplegenomes.RAST.CDS.4660 or Aeromonas_bestiarum_S25_bc25__testmultiplegenomes.RAST.CDS.308 | -
L Glutamine amidohydrolase | H2O + L-Glutamine → Ammonium + L-Glutamate | cytosol | 3.5.1.2, 3.5.1.38, 6.3.5.4 | Aeromonas_bestiarum_S25_bc25__testmultiplegenomes.RAST.CDS.4006 or Aeromonas_bestiarum_S25_bc25__testmultiplegenomes.RAST.CDS.3073 or Aeromonas_bestiarum_S25_bc25__testmultiplegenomes.RAST.CDS.846 or Aeromonas_bestiarum_S25_bc25__testmultiplegenomes.RAST.CDS.3074 | -
L glutamate 1 carboxy lyase 4 aminobutanoate forming | H+ + L-Glutamate → CO2 + 4-Aminobutanoate | cytosol | 4.1.1.15 | Aeromonas_bestiarum_S25_bc25__testmultiplegenomes.RAST.CDS.4022 | -
S 1 pyrroline 5 carboxylate NADP plus oxidoreductase | 2 H2O + NADP+ + 1-Pyrroline-5-carboxylate ⇌ H+ + NADPH + L-Glutamate | cytosol | 1.5.1.12 | Aeromonas_bestiarum_S25_bc25__testmultiplegenomes.RAST.CDS.937 | -
L glutamine D fructose 6 phosphate isomerase deaminating | L-Glutamine + D-Fructose 6-phosphate ⇌ L-Glutamate + D-Glucosamine 6-phosphate | cytosol | 2.6.1.16 | Aeromonas_bestiarum_S25_bc25__testmultiplegenomes.RAST.CDS.157 | -
L aspartate L glutamine amido ligase AMP forming | ATP + H2O + L-Glutamine + L-Aspartate → 2 H+ + Diphosphate + AMP + L-Glutamate + L-Asparagine | cytosol | 6.3.5.4 | Aeromonas_bestiarum_S25_bc25__testmultiplegenomes.RAST.CDS.2944 | -
L Asparagine amidohydrolase | H2O + L-Asparagine → Ammonium + L-Aspartate | cytosol | 3.5.1.1, 3.5.1.38 | Aeromonas_bestiarum_S25_bc25__testmultiplegenomes.RAST.CDS.3904 or Aeromonas_bestiarum_S25_bc25__testmultiplegenomes.RAST.CDS.4365 | -
L Aspartic acid oxygen oxidoreductase deaminating | H2O + O2 + L-Aspartate → Hydrogen peroxide + Ammonium + Oxaloacetate | cytosol | 1.4.3.16, 1.4.3.2 | Aeromonas_bestiarum_S25_bc25__testmultiplegenomes.RAST.CDS.954 | -
L aspartate ammonia ligase AMP forming | ATP + Ammonium + L-Aspartate → 2 H+ + Diphosphate + AMP + L-Asparagine | cytosol | 6.3.1.1, 6.3.5.4 | Aeromonas_bestiarum_S25_bc25__testmultiplegenomes.RAST.CDS.391 | -
L Aspartate ammonia lyase | L-Aspartate ⇌ Ammonium + Fumarate | cytosol | 3.5.1.38, 4.3.1.1 | Aeromonas_bestiarum_S25_bc25__testmultiplegenomes.RAST.CDS.1015 | -
2 Nomega L argininosuccinate arginine lyase fumarate forming | N(omega)-(L-Arginino)succinate ⇌ Fumarate + L-Arginine | cytosol | 4.3.2.1 | Aeromonas_bestiarum_S25_bc25__testmultiplegenomes.RAST.CDS.736 | -
L Citrulline L aspartate ligase AMP forming | ATP + L-Aspartate + L-Citrulline → 2 H+ + Diphosphate + AMP + N(omega)-(L-Arginino)succinate | cytosol | 6.3.4.5 | Aeromonas_bestiarum_S25_bc25__testmultiplegenomes.RAST.CDS.735 | -
Succinate semialdehyde NADP plus oxidoreductase | H2O + NADP+ + Succinic semialdehyde → 2 H+ + NADPH + Succinate | cytosol | 1.2.1.16, 1.2.1.79 | Aeromonas_bestiarum_S25_bc25__testmultiplegenomes.RAST.CDS.1532 | -

Subsystem: Alanine, aspartate and glutamate metabolism